Glycerophospholipid metabolism in Malaciobacter molluscorum LMG 25693

Class: Membrane lipid metabolism. Proteins placed by automatic annotation (unreviewed entries).

Member: glycerol-3-phosphate dehydrogenase [NAD(P)(+)] (EC 1.1.1.94); glycerol-3-phosphate dehydrogenase (NAD(+)) (EC 1.1.1.8). Genes: gpsA (CPU12_10340, A0A2G1DGI5)
  sn-glycerol 3-phosphate + NAD(+) = dihydroxyacetone phosphate + NADH + H(+) [RHEA:11092]
  sn-glycerol 3-phosphate + NADP(+) = dihydroxyacetone phosphate + NADPH + H(+) [RHEA:11096]
